Organism: Amycolatopsis echigonensis. Proteins placed by automatic annotation (unreviewed entries).

Member: glutamate--cysteine ligase (EC 6.3.2.2). Genes: egtA (ATK30_8015, A0A2N3WT64)
  L-cysteine + L-glutamate + ATP = gamma-L-glutamyl-L-cysteine + ADP + phosphate + H(+) [RHEA:13285]
Member: L-histidine N(alpha)-methyltransferase (EC 2.1.1.44). Genes: egtD (ATK30_8018, A0A2N3WT37)
  L-histidine + 3 S-adenosyl-L-methionine = hercynine + 3 S-adenosyl-L-homocysteine + 3 H(+) [RHEA:38471]
Member: gamma-glutamyl hercynylcysteine S-oxide synthase (EC 1.14.99.50). Genes: egtB (ATK30_8016, A0A2N3WT35)
  gamma-L-glutamyl-L-cysteine + hercynine + O2 = gamma-L-glutamyl-hercynylcysteine S-oxide + H2O [RHEA:42672]
Member: gamma-glutamyl hercynylcysteine S-oxide hydrolase (EC 3.5.1.118). Genes: egtC (ATK30_8017, A0A2N3WT39)
  gamma-L-glutamyl-hercynylcysteine S-oxide + H2O = S-(hercyn-2-yl)-L-cysteine S-oxide + L-glutamate [RHEA:42684]

Pathway: ergothioneine biosynthesis (amino-acid biosynthesis) in Amycolatopsis echigonensis.
